L-methionine degradation I (to L-homocysteine)

Organism: Zea mays CML247
Source: MaizeGDB_E2P2_CML247 E2P2 pathway table (computationally predicted pathway/genome database)

Reaction steps:
1. ATP + L-methionine + H2O => S-adenosyl-L-methionine + phosphate + diphosphate (EC 2.5.1.6; S-ADENMETSYN-RXN)
   enzyme: methionine adenosyltransferase, encoded by Zm00023ab134410, Zm00023ab341870, Zm00023ab350540, Zm00023ab365680, Zm00023ab429590
2. S-adenosyl-L-methionine + a demethylated methyl acceptor => S-adenosyl-L-homocysteine + a methylated methyl acceptor + H+ (EC 2.1.1; RXN-7605)
   no enzyme is linked to this step in the database
3. S-adenosyl-L-homocysteine + H2O => L-homocysteine + adenosine (EC 3.3.1.1; ADENOSYLHOMOCYSTEINASE-RXN)
   enzyme: adenosylhomocysteinase, encoded by Zm00023ab174650

Genes (6): Zm00023ab134410, Zm00023ab341870, Zm00023ab350540, Zm00023ab365680, Zm00023ab429590, Zm00023ab174650

Identifier: METHIONINE-DEG1-PWY
Pathway class: L-methionine Degradation
Evidence in the reference record: computational

Summary (from the reference record of this pathway):
In the degradation pathway shown here, L-methionine is first metabolized toS-adenosyl-L-methionine (SAM), a compound that mediates most biological methylations. In the second reaction, the S-methyl group is transferred to other acceptors in a transmethylation step. The product, S-adenosyl-L-homocysteine, is then hydrolyzed to L-homocysteine and adenosine. L-homocysteine is a branch point. In rats and humans approximately half of the homocysteine formed is remethylated back to methionine via two salvage pathways, one involving methionine synthase (EC 2.1.1.13), and the other involving betaine-homocysteine S-methyltransferase (EC 2.1.1.5) (see methionine salvage II (mammalia)). The remainder of the homocysteine is degraded further. The first step is the condensation with serine to form L-cystathionine. cystathionine γ-lyase catalyzes cleavage of the C-γ-S bond of L-cystathionine, yielding L-cysteine, 2-oxobutanoate and ammonia in a transsulfuration reaction (see cysteine biosynthesis/homocysteine degradation) [PMID 3309559, 15539209].
